One subsystem of EMBL GEMs Dactylococcopsis salina PCC 8305, a genome-scale metabolic model of Dactylococcopsis salina PCC 8305: 5 reactions and 2 genes.
The model file names no subsystems; reactions are grouped by the subsystem or pathway that their identifiers have in BiGG, VMH, KEGG or MetaCyc, so a group may be only a fragment of its pathway.

1. Dehydroshikimate dehydratase, EC 4.2.1.118
   3-Dehydroshikimate -> H2O + 3,4-Dihydroxybenzoate  (cytosol)

2. Protocatechuate 3 4 dioxygenase, EC 1.13.11.3
   O2 + 3,4-Dihydroxybenzoate -> 2 H+ + Cis,cis-Butadiene-1,2,4-tricarboxylate  (cytosol)

3. MUCCY kt, EC 5.5.1.2
   H+ + Cis,cis-Butadiene-1,2,4-tricarboxylate -> 4-Carboxymuconolactone  (cytosol)

4. 4CMLCL kt, EC 4.1.1.44
   H+ + 4-Carboxymuconolactone -> CO2 + 5-Oxo-4,5-dihydrofuran-2-acetate  (cytosol)

5. 3-oxoadipate enol-lactone hydrolase, EC 3.1.1.24
   H2O + 5-Oxo-4,5-dihydrofuran-2-acetate -> H+ + 3-Oxoadipate  (cytosol)
   Genes: WP_015228700.1 or WP_015230880.1

Genes: WP_015228700.1, WP_015230880.1

Subsystem: Aromatic Compounds Degradation, B Ketoadipate pathway